Protein modification > phosphorylation > CMGC protein kinase superfamily > CDK protein kinase families > protein kinase (CDKE/CDK8)
Dioscorea dumetorum, MapMan bin assignment (PLAZA 5.0)

Identifier: 18.4.3.1.5
Parent bin: Protein modification > phosphorylation > CMGC protein kinase superfamily > CDK protein kinase families

Genes assigned to this bin (3):
- DDU767G0015
- DDU612G0085
- DDU758G0015
